Glycerophospholipid metabolism in Acinetobacter ursingii ANC 3649

Class: Membrane lipid metabolism. Proteins placed by automatic annotation (unreviewed entries).

Member: glycerol-3-phosphate dehydrogenase [NAD(P)(+)] (EC 1.1.1.94); glycerol-3-phosphate dehydrogenase (NAD(+)) (EC 1.1.1.8). Genes: gpsA (F942_02567, N9BYQ4)
  sn-glycerol 3-phosphate + NAD(+) = dihydroxyacetone phosphate + NADH + H(+) [RHEA:11092]
  sn-glycerol 3-phosphate + NADP(+) = dihydroxyacetone phosphate + NADPH + H(+) [RHEA:11096]
